Transport, Outer Membrane Porin in Actinoplanes regularis DSM 43151
Subsystem of EMBL GEMs Actinoplanes regularis DSM 43151, a genome-scale metabolic model of Actinoplanes regularis DSM 43151. It holds 101 reactions and 2 genes.
The model file names no subsystems; reactions are grouped by the subsystem or pathway that their identifiers have in BiGG, VMH, KEGG or MetaCyc, so a group may be only a fragment of its pathway.

- 2',3'-Cyclic AMP [extracellular space] <-> 2',3'-Cyclic AMP [periplasm]. 23cAMP transport via diffusion (extracellular to periplasm), no gene assigned.
- 2',3'-Cyclic CMP [extracellular space] <-> 2',3'-Cyclic CMP [periplasm]. 23cCMP transport via diffusion (extracellular to periplasm), no gene assigned.
- 2',3'-Cyclic GMP [extracellular space] <-> 2',3'-Cyclic GMP [periplasm]. 23cGMP transport via diffusion (extracellular to periplasm), no gene assigned.
- 2',3'-Cyclic UMP [extracellular space] <-> 2',3'-Cyclic UMP [periplasm]. 23cUMP transport via diffusion (extracellular to periplasm), no gene assigned.
- 3 Hydroxyphenylacetic acid [extracellular space] <-> 3 Hydroxyphenylacetic acid [periplasm]. 3 hydroxyphenylacetic acid transport via diffusion extracellular to periplasm, encoded by WP_089293817.1.
- 5-Dehydro-D-gluconate [extracellular space] <-> 5-Dehydro-D-gluconate [periplasm]. 5-Dehydro-D-gluconate transport via diffusion (extracellular to periplasm), no gene assigned.
- 4-Aminobutanoate [extracellular space] <-> 4-Aminobutanoate [periplasm]. 4-aminobutyrate transport via diffusion (extracellular to periplasm), no gene assigned.
- O-Acetyl-L-serine [extracellular space] <-> O-Acetyl-L-serine [periplasm]. O-Acetyl-L-serine transport via diffusion (extracellular to periplasm), no gene assigned.
- Acetate [extracellular space] <-> Acetate [periplasm]. Acetate transport via diffusion (extracellular to periplasm), encoded by WP_089291927.1.
- D-Alanyl-D-alanine [extracellular space] <-> D-Alanyl-D-alanine [periplasm]. D-alanyl-D-alanine (DalaDala) transport via diffusion (extracellular to periplasm), no gene assigned.
- AMP [extracellular space] <-> AMP [periplasm]. AMP transport via diffusion (extracellular to periplasm), no gene assigned.
- N-Acetyl-D-glucosamine(anhydrous)N-Acetylmuramic acid [extracellular space] <-> N-Acetyl-D-glucosamine(anhydrous)N-Acetylmuramic acid [periplasm]. GlcNAc-anhMurNAc transport via diffusion (extracellular to periplasm), no gene assigned.
- L-Ascorbate [extracellular space] <-> L-Ascorbate [periplasm]. L-ascorbate transport via diffusion (extracellular to periplasm), no gene assigned.
- Arsenite [extracellular space] <-> Arsenite [periplasm]. Arsenite transport via diffusion (extracellular to periplasm), no gene assigned.
- Butanesulfonate [extracellular space] <-> Butanesulfonate [periplasm]. Butanesulfonate transport via diffusion (extracellular to periplasm), encoded by WP_089291927.1.
- Butyrate (n-C4:0) [extracellular space] <-> Butyrate (n-C4:0) [periplasm]. Butyrate transport via diffusion (extracellular to periplasm), encoded by WP_089291927.1.
- Calcium [extracellular space] <-> Calcium [periplasm]. Calcium (Ca+2) transport via diffusion (extracellular to periplasm) (EC 3.6.3.8), encoded by WP_089291927.1.
- Cadmium [extracellular space] <-> Cadmium [periplasm]. Cadmium (Cd+2) transport via diffusion (extracellular to periplasm), encoded by WP_089291927.1.
- N,N'-diacetylchitobiose [extracellular space] <-> N,N'-diacetylchitobiose [periplasm]. Chitobiose transport via diffusion (extracellular to periplasm), no gene assigned.
- Cellobiose [extracellular space] <-> Cellobiose [periplasm]. Cellobiose transport transport via diffusion extracellular to periplasm, encoded by WP_089293817.1.
- Cellobiose [periplasm] -> Cellobiose [cytosol]. Cellobiose transport via permease, no gene assigned.
- Chloride [extracellular space] <-> Chloride [periplasm]. Chloride (Cl-1) transport via diffusion (extracellular to periplasm), encoded by WP_089291927.1.
- CMP [extracellular space] <-> CMP [periplasm]. CMP transport via diffusion (extracellular to periplasm), no gene assigned.
- CO2 [extracellular space] <-> CO2 [periplasm]. CO2 transport via diffusion (extracellular to periplasm), encoded by WP_089291927.1.
- Co2+ [extracellular space] <-> Co2+ [periplasm]. Cobalt (Co+2) transport via diffusion (extracellular to periplasm), encoded by WP_089291927.1.
- Cu2+ [extracellular space] <-> Cu2+ [periplasm]. Copper (Cu+2) transport via diffusion (extracellular to periplasm), encoded by WP_089291927.1.
- Cu+ [extracellular space] <-> Cu+ [periplasm]. Copper (Cu+1) transport via diffusion (extracellular to periplasm), encoded by WP_089291927.1.
- DAMP [extracellular space] <-> DAMP [periplasm]. DAMP transport via diffusion (extracellular to periplasm), no gene assigned.
- D Arabinose [extracellular space] <-> D Arabinose [periplasm]. D-arabinose transport via diffusion (extracellular to periplasm), encoded by WP_089293817.1.
- Decanoate (n-C10:0) [extracellular space] <-> Decanoate (n-C10:0) [periplasm]. Decanoate transport via diffusion (extracellular to periplasm), no gene assigned.
- DCMP [extracellular space] <-> DCMP [periplasm]. DCMP transport via diffusion (extracellular to periplasm), no gene assigned.
- DGMP [extracellular space] <-> DGMP [periplasm]. DGMP transport via diffusion (extracellular to periplasm), no gene assigned.
- Deoxyguanosine [extracellular space] <-> Deoxyguanosine [periplasm]. Deoxyguanosine transport via diffusion (extracellular to periplasm), no gene assigned.
- D-Lactate [extracellular space] <-> D-Lactate [periplasm]. D-lactate transport via diffusion (extracellular to periplasm), no gene assigned.
- DTMP [extracellular space] <-> DTMP [periplasm]. DTMP transport via diffusion (extracellular to periplasm), no gene assigned.
- Ethanesulfonate [extracellular space] <-> Ethanesulfonate [periplasm]. Ethanesulfonate transport via diffusion (extracellular to periplasm), encoded by WP_089291927.1.
- Ethanol [extracellular space] <-> Ethanol [periplasm]. Ethanol transport via diffusion (extracellular to periplasm), encoded by WP_089291927.1.
- Fe2+ [extracellular space] <-> Fe2+ [periplasm]. Iron (II) transport via diffusion (extracellular to periplasm), encoded by WP_089291927.1.
- Fe3+ [extracellular space] <-> Fe3+ [periplasm]. Iron (III) transport via diffusion (extracellular to periplasm), encoded by WP_089291927.1.
- Formate [extracellular space] <-> Formate [periplasm]. Formate transport via diffusion (extracellular to periplasm), encoded by WP_089291927.1.
- D-Fructose [extracellular space] <-> D-Fructose [periplasm]. D-fructose transport via diffusion (extracellular to periplasm), no gene assigned.
- Sn-Glycero-3-phosphoethanolamine [extracellular space] <-> Sn-Glycero-3-phosphoethanolamine [periplasm]. Glycero-3-phosphoethanolamine transport via diffusion (extracellular to periplasm), no gene assigned.
- Glycerophosphoglycerol [extracellular space] <-> Glycerophosphoglycerol [periplasm]. Glycerophoglycerol transport via diffusion (extracellular to periplasm), no gene assigned.
- L-Galactonate [extracellular space] <-> L-Galactonate [periplasm]. L-galactonate transport via diffusion (extracellular to periplasm), no gene assigned.
- D-Galactarate [extracellular space] <-> D-Galactarate [periplasm]. D-galactarte transport via diffusion (extracellular to periplasm), no gene assigned.
- D-Galacturonate [extracellular space] <-> D-Galacturonate [periplasm]. D-galacturonate transport via diffusion (extracellular to periplasm), encoded by WP_089291927.1.
- D-Glucuronate [extracellular space] <-> D-Glucuronate [periplasm]. D-glucuronat transport via diffusion (extracellular to periplasm), encoded by WP_089291927.1.
- Glycolate [extracellular space] <-> Glycolate [periplasm]. Glycolate transport via diffusion (extracellular to periplasm), no gene assigned.
- Glycerol [extracellular space] <-> Glycerol [periplasm]. Glycerol transport via diffusion (extracellular to periplasm), encoded by WP_089291927.1.
- GMP [extracellular space] <-> GMP [periplasm]. GMP transport via diffusion (extracellular to periplasm), no gene assigned.
- H2O [extracellular space] <-> H2O [periplasm]. H2O transport via diffusion (extracellular to periplasm), encoded by WP_089291927.1 (can also be spontaneous).
- Hydrogen sulfide [extracellular space] <-> Hydrogen sulfide [periplasm]. H2s transport via diffusion (extracellular to periplasm), no gene assigned.
- H2 [extracellular space] <-> H2 [periplasm]. Hydrogen transport via diffusion (extracellular to periplasm), encoded by WP_089291927.1.
- Hg2+ [extracellular space] <-> Hg2+ [periplasm]. Mercury (Hg+2) transport via diffusion (extracellular to periplasm), no gene assigned.
- H+ [extracellular space] <-> H+ [periplasm]. Proton transport via diffusion (extracellular to periplasm), encoded by WP_089291927.1.
- Hypoxanthine [extracellular space] <-> Hypoxanthine [periplasm]. Hypoxanthine transport via diffusion (extracellular to periplasm), encoded by WP_089291927.1.
- L-Isoleucine [extracellular space] <-> L-Isoleucine [periplasm]. L-isoleucine transport via diffusion (extracellular to periplasm), encoded by WP_089291927.1.
- IMP [extracellular space] <-> IMP [periplasm]. IMP transport via diffusion (extracellular to periplasm), no gene assigned.
- Isethionic acid [extracellular space] <-> Isethionic acid [periplasm]. Isethionate transport via diffusion (extracellular to periplasm), encoded by WP_089291927.1.
- Potassium [extracellular space] <-> Potassium [periplasm]. Potassium transport via diffusion (extracellular to periplasm), encoded by WP_089291927.1.
- L-Leucine [extracellular space] <-> L-Leucine [periplasm]. L-leucine transport via diffusion (extracellular to periplasm), encoded by WP_089291927.1.
- L-Lactate [extracellular space] <-> L-Lactate [periplasm]. L-lactate transport via diffusion (extracellular to periplasm), no gene assigned.
- L-Lysine [extracellular space] <-> L-Lysine [periplasm]. L-lysine transport via diffusion (extracellular to periplasm), encoded by WP_089291927.1.
- Methanol [extracellular space] <-> Methanol [periplasm]. Methanol transport via diffusion (extracellular to periplasm), encoded by WP_089291927.1.
- Magnesium [extracellular space] <-> Magnesium [periplasm]. Magnesium (Mg+2) transport via diffusion (extracellular to periplasm), encoded by WP_089291927.1.
- Mn2+ [extracellular space] <-> Mn2+ [periplasm]. Manganese (Mn+2) transport via diffusion (extracellular to periplasm), encoded by WP_089291927.1.
- Molybdate [extracellular space] <-> Molybdate [periplasm]. Molybdate transport via diffusion (extracellular to periplasm), encoded by WP_089291927.1.
- Methanesulfonate [extracellular space] <-> Methanesulfonate [periplasm]. Methanesulfonate transport via diffusion (extracellular to periplasm), encoded by WP_089291927.1.
- Nitrous oxide [extracellular space] <-> Nitrous oxide [periplasm]. Nitrious oxide transport via diffusion (extracellular to periplasm), no gene assigned.
- Sodium [extracellular space] <-> Sodium [periplasm]. Sodium transport via diffusion (extracellular to periplasm), encoded by WP_089291927.1.
- Ammonium [extracellular space] <-> Ammonium [periplasm]. Ammonia transport via diffusion (extracellular to periplasm), encoded by WP_089291927.1 (can also be spontaneous).
- Nickel [extracellular space] <-> Nickel [periplasm]. Nickel transport via diffusion (extracellular to periplasm), encoded by WP_089291927.1.
- Nitrite [extracellular space] <-> Nitrite [periplasm]. Nitrite transport via diffusion (extracellular to periplasm), encoded by WP_089291927.1.
- Nitrate [extracellular space] <-> Nitrate [periplasm]. Nitrate transport via diffusion (extracellular to periplasm), encoded by WP_089291927.1.
- Nitric oxide [extracellular space] <-> Nitric oxide [periplasm]. Nitric oxide transport via diffusion (extracellular to periplasm), no gene assigned.
- Octanoate (n-C8:0) [extracellular space] <-> Octanoate (n-C8:0) [periplasm]. Octanoate transport via diffusion (extracellular to periplasm), no gene assigned.
- Phenylacetaldehyde [extracellular space] <-> Phenylacetaldehyde [periplasm]. Phenethylacetaldehyde transport via diffusion (extracellular to periplasm), no gene assigned.
- Phosphate [extracellular space] <-> Phosphate [periplasm]. Phosphate transport via diffusion (extracellular to periplasm), encoded by WP_089291927.1.
- Propionate (n-C3:0) [extracellular space] <-> Propionate (n-C3:0) [periplasm]. Propionate transport via diffusion, encoded by WP_089291927.1.
- Phosphonate [extracellular space] <-> Phosphonate [periplasm]. Phosphonate transport via diffusion (extracellular to periplasm), no gene assigned.
- L-Prolinylglycine [extracellular space] <-> L-Prolinylglycine [periplasm]. L-Prolinylglycine transport via diffusion (extracellular to periplasm), no gene assigned.
- Putrescine [extracellular space] <-> Putrescine [periplasm]. Putrescine transport via diffusion (extracellular to periplasm), no gene assigned.
- Pyruvate [extracellular space] <-> Pyruvate [periplasm]. Pyruvate transport via diffusion (extracellular to periplasm), encoded by WP_089291927.1.
- Raffinose [extracellular space] <-> Raffinose [periplasm]. Raffinose transport transport via diffusion extracellular to periplasm, encoded by WP_089293817.1.
- D-Ribose [extracellular space] <-> D-Ribose [periplasm]. Ribose transport via diffusion (extracellular to periplasm), no gene assigned.
- Salicin [extracellular space] <-> Salicin [periplasm]. Salicin transport transport via diffusion extracellular to periplasm, encoded by WP_089293817.1.
- L-Serine [extracellular space] <-> L-Serine [periplasm]. L-serine transport via diffusion (extracellular to periplasm), no gene assigned.
- Shikimate [extracellular space] <-> Shikimate [periplasm]. Shikimate transport via diffusion (extracellular to periplasm), no gene assigned.
- Sulfite [extracellular space] <-> Sulfite [periplasm]. Sulfite transport via diffusion (extracellular to periplasm), encoded by WP_089291927.1.
- Sulfate [extracellular space] <-> Sulfate [periplasm]. Sulfate transport via diffusion (extracellular to periplasm), encoded by WP_089291927.1.
- Sucrose [extracellular space] <-> Sucrose [periplasm]. Sucrose transport transport via diffusion (extracellular to periplasm), no gene assigned.
- Sulfoacetate [extracellular space] <-> Sulfoacetate [periplasm]. Sulfoaceate transport via diffusion (extracellular to periplasm), encoded by WP_089291927.1.
- D-tartrate [extracellular space] <-> D-tartrate [periplasm]. D-tartrate transport via diffusion (extracellular to periplasm), no gene assigned.
- Taurine [extracellular space] <-> Taurine [periplasm]. Taurine transport via diffusion (extracellular to periplasm), encoded by WP_089291927.1.
- Thiosulfate [extracellular space] <-> Thiosulfate [periplasm]. Thiosulfate transport via diffusion (extracellular to periplasm), encoded by WP_089291927.1.
- UMP [extracellular space] <-> UMP [periplasm]. UMP transport via diffusion (extracellular to periplasm), no gene assigned.
- L-Valine [extracellular space] <-> L-Valine [periplasm]. L-valine transport via diffusion (extracellular to periplasm), encoded by WP_089291927.1.
- Xanthosine 5'-phosphate [extracellular space] <-> Xanthosine 5'-phosphate [periplasm]. XMP transport via diffusion (extracellular to periplasm), no gene assigned.
- Xanthosine [extracellular space] <-> Xanthosine [periplasm]. Xanthosine transport via diffusion (extracellular to periplasm), no gene assigned.
- D-Xylose [extracellular space] <-> D-Xylose [periplasm]. D-xylose transport via diffusion (extracellular to periplasm), no gene assigned.
- Zinc [extracellular space] <-> Zinc [periplasm]. Zinc (Zn+2) transport via diffusion (extracellular to periplasm), encoded by WP_089291927.1.